Glycolysis/gluconeogenesis in Enterococcus faecalis ERR2230117
Subsystem of AGORA2 Enterococcus faecalis ERR2230117, a genome-scale metabolic model of Enterococcus faecalis ERR2230117, version 2.01. It holds 30 reactions and 37 genes.

reaction | equation | compartment | EC | gene rule | PMID
6-phospho-beta-glucosidase | H2O + Salicin 6-phosphate → 2-(Hydroxymethyl)phenol + D-Glucose 6-phosphate | cytosol | 3.2.1.86 | ERR2230117.contigs.RAST.CDS.1364 or ERR2230117.contigs.RAST.CDS.2042 or ERR2230117.contigs.RAST.CDS.1663 or ERR2230117.contigs.RAST.CDS.1365 or ERR2230117.contigs.RAST.CDS.2768 or ERR2230117.contigs.RAST.CDS.2163 or ERR2230117.contigs.RAST.CDS.1346 | -
alpha-D-Glucose 6-phosphate ketol-isomerase | D-Glucose 6-phosphate ⇌ beta-D-glucose 6-phosphate | cytosol | 5.3.1.9 | ERR2230117.contigs.RAST.CDS.2158 | -
beta-D-Glucose 6-phosphate ketol-isomerase | beta-D-glucose 6-phosphate ⇌ D-Fructose 6-phosphate | cytosol | 5.3.1.9 | ERR2230117.contigs.RAST.CDS.2158 | -
Phosphofructokinase | ATP + D-Fructose 6-phosphate → ADP + D-Fructose 1,6-bisphosphate + H+ | cytosol | 2.7.1.11 | ERR2230117.contigs.RAST.CDS.751 | -
Fructose-Bisphosphate Aldolase | D-Fructose 1,6-bisphosphate ⇌ Dihydroxyacetone phosphate + Glyceraldehyde 3-phosphate | cytosol | 4.1.2.13 | ERR2230117.contigs.RAST.CDS.2699 | -
Triose-Phosphate Isomerase | Dihydroxyacetone phosphate ⇌ Glyceraldehyde 3-phosphate | cytosol | 5.3.1.1 | ERR2230117.contigs.RAST.CDS.2185 | -
Glyceraldehyde-3-Phosphate Dehydrogenase | Glyceraldehyde 3-phosphate + NAD+ + phosphate ⇌ 3-Phospho-D-glyceroyl phosphate + H+ + NADH | cytosol | 1.2.1.12, 1.2.1.59 | ERR2230117.contigs.RAST.CDS.2187 or ERR2230117.contigs.RAST.CDS.2115 | -
Phosphoglycerate Kinase | 3-Phospho-D-glycerate + ATP ⇌ 3-Phospho-D-glyceroyl phosphate + ADP | cytosol | 2.7.2.3 | ERR2230117.contigs.RAST.CDS.2186 | -
Fructose-Bisphosphatase | D-Fructose 1,6-bisphosphate + H2O → D-Fructose 6-phosphate + phosphate | cytosol | 3.1.3.11 | ERR2230117.contigs.RAST.CDS.2142 | -
Glucose-6-Phosphate Isomerase | D-Glucose 6-phosphate ⇌ D-Fructose 6-phosphate | cytosol | 5.3.1.9 | ERR2230117.contigs.RAST.CDS.2158 | -
phosphoglucomutase | beta D-Glucose 1-phosphate ⇌ beta-D-glucose 6-phosphate | cytosol | 5.4.2.2 | ERR2230117.contigs.RAST.CDS.660 or ERR2230117.contigs.RAST.CDS.1027 | -
Phosphoglucomutase | D-Glucose 1-phosphate ⇌ D-Glucose 6-phosphate | cytosol | 5.4.2.2, 5.4.2.5, 5.4.2.8 | - | -
Salicin 6 phosphate glucohydrolase | H2O + Salicin 6-phosphate → 2-(Hydroxymethyl)phenol + beta-D-glucose 6-phosphate | cytosol | 3.2.1.86 | ERR2230117.contigs.RAST.CDS.1364 or ERR2230117.contigs.RAST.CDS.2042 or ERR2230117.contigs.RAST.CDS.1346 or ERR2230117.contigs.RAST.CDS.2768 or ERR2230117.contigs.RAST.CDS.2163 or ERR2230117.contigs.RAST.CDS.1365 or ERR2230117.contigs.RAST.CDS.1663 | -
Arbutin 6-phosphate glucohydrolase | Arbutin 6-phosphate + H2O → D-Glucose 6-phosphate + Hydroquinone | cytosol | 3.2.1.86 | ERR2230117.contigs.RAST.CDS.2042 or ERR2230117.contigs.RAST.CDS.1364 or ERR2230117.contigs.RAST.CDS.1663 or ERR2230117.contigs.RAST.CDS.2768 or ERR2230117.contigs.RAST.CDS.1365 or ERR2230117.contigs.RAST.CDS.2163 or ERR2230117.contigs.RAST.CDS.1346 | -
Arbutin 6-phosphate glucohydrolase | Arbutin 6-phosphate + H2O → beta-D-glucose 6-phosphate + Hydroquinone | cytosol | 3.2.1.86 | ERR2230117.contigs.RAST.CDS.2163 or ERR2230117.contigs.RAST.CDS.2768 or ERR2230117.contigs.RAST.CDS.1346 or ERR2230117.contigs.RAST.CDS.1365 or ERR2230117.contigs.RAST.CDS.1663 or ERR2230117.contigs.RAST.CDS.2042 or ERR2230117.contigs.RAST.CDS.1364 | -
Acetyl Coenzyme A Synthetase | Acetate + ATP + CoA → Acetyl-CoA + AMP + Diphosphate | cytosol | 6.2.1.1 | - | -
pyruvate dehydrogenase (dihydrolipoamide) reversible | S-Acetyldihydrolipoamide + CoA ⇌ Acetyl-CoA + dihydrolipoamide | cytosol | 2.3.1.12 | ERR2230117.contigs.RAST.CDS.1387 | -
pyruvate dehydrogenase (dihydrolipoamide dehydrogenase) | dihydrolipoamide + NAD+ → H+ + lipoamide + NADH | cytosol | 1.8.1.4 | ERR2230117.contigs.RAST.CDS.1991 or ERR2230117.contigs.RAST.CDS.1388 or ERR2230117.contigs.RAST.CDS.283 | -
alcohol dehydrogenase (ethanol) | Ethanol + NAD+ ⇌ Acetaldehyde + H+ + NADH | cytosol | 1.1.1.1, 1.1.1.71 | ERR2230117.contigs.RAST.CDS.1481 or ERR2230117.contigs.RAST.CDS.2015 | -
6-phospho-beta-glucosidase | 6-Phospho-beta-D-glucosyl-(1,4)-D-glucose + H2O → D-Glucose 6-phosphate + D-glucose | cytosol | 3.2.1.86 | ERR2230117.contigs.RAST.CDS.2768 or ERR2230117.contigs.RAST.CDS.2163 or ERR2230117.contigs.RAST.CDS.1365 or ERR2230117.contigs.RAST.CDS.1346 or ERR2230117.contigs.RAST.CDS.1663 or ERR2230117.contigs.RAST.CDS.1364 or ERR2230117.contigs.RAST.CDS.2042 | -
aldose 1-epimerase (glucose), reversible | beta D-glucose ⇌ D-glucose | cytosol | 5.1.3.3 | ERR2230117.contigs.RAST.CDS.659 or ERR2230117.contigs.RAST.CDS.83 | -
Hexokinase (D-Glucose:ATP) | ATP + D-glucose → ADP + D-Glucose 6-phosphate + H+ | cytosol | 2.7.1.1, 2.7.1.2 | ERR2230117.contigs.RAST.CDS.343 | -
Enolase | D-Glycerate 2-phosphate ⇌ H2O + Phosphoenolpyruvate | cytosol | 4.2.1.11 | ERR2230117.contigs.RAST.CDS.2184 | -
Pyruvate Kinase | ADP + H+ + Phosphoenolpyruvate → ATP + Pyruvate | cytosol | 2.7.1.40 | ERR2230117.contigs.RAST.CDS.752 | -
L-Lactate Dehydrogenase | L-lactate + NAD+ ⇌ H+ + NADH + Pyruvate | cytosol | 1.1.1.27 | ERR2230117.contigs.RAST.CDS.68 or ERR2230117.contigs.RAST.CDS.892 | -
Pyruvate,phosphate dikinase. | ATP + phosphate + Pyruvate → AMP + H+ + Phosphoenolpyruvate + Diphosphate | cytosol | 2.7.9.1 | ERR2230117.contigs.RAST.CDS.731 | -
fructose-1-phosphate kinase | ATP + D-Fructose 1-phosphate → ADP + D-Fructose 1,6-bisphosphate + H+ | cytosol | 2.7.1.56 | (ERR2230117.contigs.RAST.CDS.1203 or ERR2230117.contigs.RAST.CDS.852 or ERR2230117.contigs.RAST.CDS.948) and (ERR2230117.contigs.RAST.CDS.948 or ERR2230117.contigs.RAST.CDS.972) | -
ATPD-glucose 6-phosphotransferase | ATP + beta D-glucose → ADP + beta-D-glucose 6-phosphate + H+ | cytosol | 2.7.1.1 | ERR2230117.contigs.RAST.CDS.343 | -
Phosphofructokinase | ATP + D-Tagatose 6-phosphate → ADP + H+ + D-Tagatose 1,6-biphosphate | cytosol | 2.7.1.11 | ((ERR2230117.contigs.RAST.CDS.1203 or ERR2230117.contigs.RAST.CDS.852 or ERR2230117.contigs.RAST.CDS.948) and (ERR2230117.contigs.RAST.CDS.948 or ERR2230117.contigs.RAST.CDS.972)) or ERR2230117.contigs.RAST.CDS.751 | -
Phosphoglycerate Mutase | D-Glycerate 2-phosphate ⇌ 3-Phospho-D-glycerate | cytosol | 5.4.2.1, 5.4.2.11, 5.4.2.12 | ERR2230117.contigs.RAST.CDS.13 or ERR2230117.contigs.RAST.CDS.223 | -